Organism: Aspergillus sclerotiicarbonarius CBS 121057. Proteins placed by automatic annotation (unreviewed entries).

Sub-pathway: (S)-allantoin from urate
Step 1 of 3: factor independent urate hydroxylase (EC 1.7.3.3). Genes: BO78DRAFT_467341 (A0A319EKM5)
  urate + O2 + H2O = 5-hydroxyisourate + H2O2 [RHEA:21368]

Pathway: urate degradation (purine metabolism) in Aspergillus sclerotiicarbonarius CBS 121057.
